One subsystem of 67826.48 (emmamglass/ProbioticsAndWomensHealth), a genome-scale metabolic model of Citrobacter sedlakii: 6 reactions and 10 genes.
The model file names no subsystems; reactions are grouped by the subsystem or pathway that their identifiers have in BiGG, VMH, KEGG or MetaCyc, so a group may be only a fragment of its pathway.
Gene identifiers with a prefix, such as ese:ECSF_3999, appear to be sequence matches in KEGG and can belong to other species.

- 2,3-Di-O-acyl-1-O-(6-O-alpha-D-galactosyl-beta-D-galactosyl)-D- glycerol + H2O ⇌ MGDG + alpha-D-Galactose in the cytosol. Digalactosyl-diacylglycerol galactohydrolase (EC 3.2.1.22), encoded by ese:ECSF_3999.
- Glyceride + H2O ⇌ Carboxylic acid + H+ + Glycerol in the cytosol. Monoacylglycerol Acylhydrolase (EC 3.1.1.23, 3.1.1.79), encoded by tra:Trad_1870 or rhw:BFN03_00240.
- ATP + Glycerol ⇌ ADP + H+ + Glycerol-3-phosphate in the cytosol. ATP:glycerol 3-phosphotransferase (EC 2.7.1.30), encoded by cro:ROD_38221 or cama:F384_02545.
- NAD + Glycerol ⇌ NADH + H+ + Glycerone in the cytosol. Glycerol:Nad+ 2-Oxidoreductase (EC 1.1.1.6), encoded by cro:ROD_37991.
- Diglucosyl-diacylglycerol + Phosphatidylglycerol ⇌ Glycerophosphoglycoglycerolipid + 1,2-Diacyl-sn-glycerol in the cytosol. Phosphatidylglycerol:Membrane-Derived-Oligosaccharide-D-Glucose Glycerophosphotransferase (EC 2.7.8.20), encoded by emi:Emin_0565.
- 1,2-Diacyl-sn-glycerol + ATP ⇌ ADP + H+ + 1,2-diacyl-sn-glycerol 3-phosphate in the cytosol. ATP:1,2-diacylglycerol 3-phosphotransferase (EC 2.7.1.107), encoded by efe:EFER_4133 or pswu:SY83_02380 or apr:Apre_0330.

Subsystem: Glycerolipid metabolism